Organism: Rhodanobacter denitrificans 2APBS1, genome GCF_000230695.2 (Gammaproteobacteria); 1 of 2 orthologous groups of one pathway present.

- AsnB, Asparagine synthetase B (glutamine-hydrolyzing) (COG0367; EC 6.3.5.4): R2APBS1_RS02075 (WP_015446675.1, 582 aa), R2APBS1_RS08160 (WP_015447554.1, 555 aa), R2APBS1_RS14940 (WP_015448568.1, 650 aa)
Not found in this genome: AsnA (COG2502)

Pathway or system: Asparagine biosynthesis.
